One subsystem of Gut microbiome atlas model msp_0994, a genome-scale metabolic model of Selenomonadaceae bacterium UBA2829 (metagenomic species pangenome msp_0994): 4 reactions.
The model file names no subsystems; reactions are grouped by the subsystem or pathway that their identifiers have in BiGG, VMH, KEGG or MetaCyc, so a group may be only a fragment of its pathway.

reaction | equation | compartment | EC | gene rule | PMID
Formate:NAD+ oxidoreductase | NAD + Formate => NADH + CO2 | cytosol | 1.2.1.2 | - | -
2-Phosphoglycolate phosphohydrolase | H2O + 2-Phosphoglycolate => Phosphate + H+ + Glycolate | cytosol | 3.1.3.18 | - | -
(S)-2-Hydroxy-acid:oxygen 2-oxidoreductase | O2 + Glycolate => H2O2 + Glyoxalate | cytosol | 1.1.3.15 | - | -
Glycol:NAD+ oxidoreductase | NAD + 1,2-Ethanediol <=> NADH + H+ + Glycolaldehyde | cytosol | 1.1.1.77 | - | -

Subsystem: Glyoxylate and dicarboxylate metabolism